# Protein translocation > endoplasmic reticulum > co-translational insertion system > SRP (signal recognition particle) complex > component SRP14

Organism: Lactuca sativa
Source: MapMan bin assignment (PLAZA 5.0)

Genes assigned to this bin (1):
- Lsat_1_v5_gn_3_138061

Identifier: 23.3.1.1.4
Parent bin: Protein translocation > endoplasmic reticulum > co-translational insertion system > SRP (signal recognition particle) complex
